D-alanine biosynthesis in Parasphingorhabdus halotolerans

Class: Amino-acid biosynthesis. Proteins placed by automatic annotation (unreviewed entries).

Sub-pathway: D-alanine from L-alanine
Step 1 of 1: alanine racemase (EC 5.1.1.1). Genes: alr (HF685_02300, A0A6H2DKU3)
  L-alanine = D-alanine [RHEA:20249]
